MapMan bin: RNA processing > pre-mRNA splicing > U2-type-intron-specific major spliceosome > U2 small nuclear ribonucleoprotein particle (snRNP) > pre-mRNA splicing factor (SPF30)
Species: Sequoiadendron giganteum
Database: MapMan bin assignment (PLAZA 5.0)
Identifier: 16.2.1.2.6
Parent bin: RNA processing > pre-mRNA splicing > U2-type-intron-specific major spliceosome > U2 small nuclear ribonucleoprotein particle (snRNP)

Genes assigned to this bin (1):
- SEGI_07435
